DUMP biosynthesis in Microbacterium lushaniae

Class: Pyrimidine metabolism. Proteins placed by automatic annotation (unreviewed entries).

Sub-pathway: dUMP from dCTP
Step 1 of 1: dCTP deaminase (dUMP-forming) (EC 3.5.4.30). Genes: dcd (F6J85_17075, A0A5J6L7E8)
  dCTP + 2 H2O = dUMP + NH4(+) + diphosphate [RHEA:19205]
